ABC transporters - Magnolia sinica
KEGG pathway msin02010
Organism: Magnolia sinica (Eukaryotes > Plants > other Core angiosperms > Magnolia family)
Projected from a reference pathway through KEGG orthologs, so not all of it need apply to this organism.
Class: Environmental Information Processing > Membrane transport

Genes:
- 131231407: ABC transporter A family member 1 isoform X1 [K05643]
- 131232609: ABC transporter B family member 28 isoform X1 [K05657]
- 131249617: ABC transporter B family member 10-like [K05658; EC 7.6.2.2]
- 131222933: putative ABC transporter B family member 8 isoform X1 [K05658; EC 7.6.2.2]
- 131238886: putative multidrug resistance protein [K05658; EC 7.6.2.2]
- 131223825: putative multidrug resistance protein [K05658; EC 7.6.2.2]
- 131253009: ABC transporter B family member 6-like isoform X1 [K05658; EC 7.6.2.2]
- 131225535: ABC transporter B family member 11-like [K05658; EC 7.6.2.2]
- 131225768: ABC transporter B family member 11-like [K05658; EC 7.6.2.2]
- 131239809: ABC transporter B family member 15-like [K05658; EC 7.6.2.2]
- 131239859: putative multidrug resistance protein isoform X1 [K05658; EC 7.6.2.2]
- 131227764: ABC transporter B family member 19-like [K05658; EC 7.6.2.2]
- 131240765: ABC transporter B family member 9-like isoform X1 [K05658; EC 7.6.2.2]
- 131242139: ABC transporter B family member 19 isoform X1 [K05658; EC 7.6.2.2]
- 131258296: putative multidrug resistance protein isoform X1 [K05658; EC 7.6.2.2]
- 131258298: putative multidrug resistance protein [K05658; EC 7.6.2.2]
- 131243527: ABC transporter B family member 13 isoform X1 [K05658; EC 7.6.2.2]
- 131231632: ABC transporter B family member 1 [K05658; EC 7.6.2.2]
- 131231739: ABC transporter B family member 19-like [K05658; EC 7.6.2.2]
- 131232258: ABC transporter B family member 10-like [K05658; EC 7.6.2.2]
- 131243603: ABC transporter B family member 20-like isoform X1 [K05658; EC 7.6.2.2]
- 131232680: ABC transporter B family member 21-like [K05658; EC 7.6.2.2]
- 131245656: ABC transporter B family member 4-like isoform X1 [K05658; EC 7.6.2.2]
- 131245661: ABC transporter B family member 9-like isoform X1 [K05658; EC 7.6.2.2]
- 131246973: ABC transporter B family member 9-like [K05658; EC 7.6.2.2]
- 131246975: ABC transporter B family member 9-like [K05658; EC 7.6.2.2]
- 131246976: ABC transporter B family member 9-like [K05658; EC 7.6.2.2]
- 131223776: ABC transporter B family member 25, mitochondrial-like isoform X1 [K05662]
- 131223199: ABC transporter C family member 3-like isoform X1 [K05666]
- 131223201: ABC transporter C family member 3-like [K05666]
- 131223204: ABC transporter C family member 3-like isoform X1 [K05666]
- 131223205: ABC transporter C family member 3-like [K05666]
- 131223207: ABC transporter C family member 3-like isoform X1 [K05666]
- 131223208: ABC transporter C family member 3-like [K05666]
- 131223209: ABC transporter C family member 3-like isoform X1 [K05666]
- 131223212: ABC transporter C family member 3-like [K05666]
- 131223213: ABC transporter C family member 3-like isoform X1 [K05666]
- 131217009: ABC transporter C family member 13 isoform X1 [K05674]
- 131237458: ABC transporter D family member 1 isoform X1 [K25819; EC 7.6.2.4]
- 131218754: ABC transporter G family member STR2-like [K05681]
- 131220351: ABC transporter G family member 9-like [K05681]
- 131236787: ABC transporter G family member 11-like isoform X1 [K05681]
- 131249152: ABC transporter G family member 22 isoform X1 [K05681]
- 131237681: ABC transporter G family member 7 [K05681]
- 131247621: ABC transporter G family member 9-like [K05681]
- 131251251: ABC transporter G family member 23 [K05681]
- 131253083: ABC transporter G family member 6-like [K05681]
- 131225868: ABC transporter G family member 15-like [K05681]
- 131227147: ABC transporter G family member STR-like [K05681]
- 131257342: ABC transporter G family member 26 [K05681]
- 131241336: ABC transporter G family member 8-like [K05681]
- 131242324: ABC transporter G family member 1-like [K05681]
- 131242325: ABC transporter G family member 1-like [K05681]
- 131242326: ABC transporter G family member 1-like [K05681]
- 131242327: ABC transporter G family member 1-like [K05681]
- 131242636: ABC transporter G family member 5 [K05681]
- 131242854: ABC transporter G family member 11-like isoform X1 [K05681]
- 131243556: ABC transporter G family member 6-like [K05681]
- 131245366: ABC transporter G family member 10 [K05681]
- 131235021: ABC transporter G family member 21 isoform X1 [K05681]
- 131235132: ABC transporter G family member 25 [K05681]
- 131247841: ABC transporter G family member 14 [K05681]
- 131222951: ABC transporter G family member 42-like [K08711]
- 131251282: pleiotropic drug resistance protein 1-like [K08711]
- 131223295: pleiotropic drug resistance protein TUR2-like isoform X1 [K08711]
- 131223298: pleiotropic drug resistance protein TUR2-like isoform X1 [K08711]
- 131223300: ABC transporter G family member 39-like isoform X1 [K08711]
- 131223302: ABC transporter G family member 39-like [K08711]
- 131223313: ABC transporter G family member 31-like [K08711]
- 131239053: pleiotropic drug resistance protein 3-like [K08711]
- 131252529: ABC transporter G family member 31-like [K08711]
- 131252533: ABC transporter G family member 31-like [K08711]
- 131252535: ABC transporter G family member 31-like [K08711]
- 131225302: pleiotropic drug resistance protein 3-like isoform X1 [K08711]
- 131255234: ABC transporter G family member 31-like isoform X1 [K08711]
- 131255280: ABC transporter G family member 31-like isoform X1 [K08711]
- 131255403: pleiotropic drug resistance protein TUR2-like [K08711]
- 131255409: pleiotropic drug resistance protein TUR2-like [K08711]
- 131255417: pleiotropic drug resistance protein TUR2-like [K08711]
- 131255426: pleiotropic drug resistance protein TUR2-like [K08711]
- 131255444: pleiotropic drug resistance protein TUR2-like [K08711]
- 131255449: ABC transporter G family member 39-like isoform X1 [K08711]
- 131255477: pleiotropic drug resistance protein TUR2-like [K08711]
- 131255502: pleiotropic drug resistance protein 1-like isoform X1 [K08711]
- 131255520: pleiotropic drug resistance protein 1-like [K08711]
- 131255530: pleiotropic drug resistance protein 1-like [K08711]
- 131255548: pleiotropic drug resistance protein 1-like isoform X1 [K08711]
- 131240595: pleiotropic drug resistance protein 3-like [K08711]
- 131240596: pleiotropic drug resistance protein 3-like isoform X1 [K08711]
- 131258109: ABC transporter G family member 29-like isoform X1 [K08711]
- 131230714: pleiotropic drug resistance protein 3-like [K08711]
- 131230716: pleiotropic drug resistance protein 3-like [K08711]
- 131231379: pleiotropic drug resistance protein 3-like isoform X1 [K08711]
- 131234776: pleiotropic drug resistance protein 2 isoform X1 [K08711]
